EMBL GEMs Agromyces subbeticus DSM 16689: Sulfur metabolism
Organism: Agromyces subbeticus DSM 16689
3 reactions and 1 gene.
The model file names no subsystems; reactions are grouped by the subsystem or pathway that their identifiers have in BiGG, VMH, KEGG or MetaCyc, so a group may be only a fragment of its pathway.

- Reduced FMN + O2 + Taurine → Aminoacetaldehyde + FMN + H+ + H2O + Sulfite in the cytosol. FMNH2 dependent monooxygenase, encoded by WP_022891386.1.
- 2 Reduced glutathione + Thiosulfate ⇌ Oxidized glutathione + Hydrogen sulfide + Sulfite in the cytosol. Thiosulfate Reductase (EC 2.8.1.3), no gene assigned.
- 3 H2O + 3 Nicotinamide adenine dinucleotide phosphate + Methanethiol ⇌ 4 H+ + Methanesulfonate + 3 Nicotinamide adenine dinucleotide phosphate - reduced in the cytosol. Metanesulfonate reductase  NADPH2 (EC 1.8.2.2), no gene assigned.